Folate biosynthesis in Neomicrococcus aestuarii B18

Genome GCF_001887245.1 (Actinomycetota); 7 of 9 orthologous groups present.

- FolE, GTP cyclohydrolase I (COG0302; EC 3.5.4.16): BHE16_RS07830 (WP_071895277.1, 195 aa)
- NIF3, GTP cyclohydrolase II (COG0327; EC 3.5.4.16): BHE16_RS01915 (WP_084636920.1, 283 aa)
- FolB, Dihydroneopterin aldolase (COG1539; EC 4.1.2.25): BHE16_RS07820 (WP_071895276.1, 128 aa)
- FolK, 7,8-dihydro-6-hydroxymethylpterin-pyrophosphokinase (COG0801; EC 2.7.6.3): BHE16_RS07815 (WP_071894400.1, 175 aa)
- FolP, Dihydropteroate synthase (COG0294; EC 2.5.1.15): BHE16_RS00225 (WP_071893124.1, 325 aa), BHE16_RS07825 (WP_071894401.1, 308 aa)
- FolC, Folylpolyglutamate synthase/Dihydrofolate synthase (COG0285; EC 6.3.2.12;EC 6.3.2.17): BHE16_RS02075 (WP_071893479.1, 452 aa)
- FolA, Dihydrofolate reductase (COG0262; EC 1.5.1.3): BHE16_RS00950 (WP_071893299.1, 182 aa), BHE16_RS06680 (WP_071894216.1, 175 aa), BHE16_RS11335 (WP_071894933.1, 170 aa), BHE16_RS11940 (WP_071895037.1, 187 aa)
Not found in this genome: FolE2 (COG1469), PhoA (COG1785)
